Organism: Sorghum bicolor
Source: MapMan bin assignment (PLAZA 5.0)

Genes assigned to this bin (3):
- LOC8077239 (phytoene synthase 2, chloroplastic)
- LOC110431022 (phytoene synthase, chloroplastic)
- LOC8071502 (phytoene synthase 2, chloroplastic)

MapMan bin: Secondary metabolism > terpenoids > carotenoid biosynthesis > carotenes > phytoene synthase (PSY)
Identifier: 9.1.6.1.1
Parent bin: Secondary metabolism > terpenoids > carotenoid biosynthesis > carotenes
